Organism: Oryza sativa ssp. japonica
Source: MapMan bin assignment (PLAZA 5.0)

Genes assigned to this bin (3):
- LOC4352846 (phytoene synthase 2, chloroplastic)
- LOC4347813 (phytoene synthase 2, chloroplastic)
- LOC4342137 (phytoene synthase 2, chloroplastic)

MapMan bin: Secondary metabolism > terpenoids > carotenoid biosynthesis > carotenes > phytoene synthase (PSY)
Identifier: 9.1.6.1.1
Parent bin: Secondary metabolism > terpenoids > carotenoid biosynthesis > carotenes
